L-leucine biosynthesis in Desulfurivibrio alkaliphilus AHT 2

Class: Amino-acid biosynthesis. Proteins placed by automatic annotation (unreviewed entries).

Sub-pathway: L-leucine from 3-methyl-2-oxobutanoate
Step 1 of 4: 2-isopropylmalate synthase (EC 2.3.3.13). Genes: leuA (DaAHT2_0543, D6Z0M0)
  3-methyl-2-oxobutanoate + acetyl-CoA + H2O = (2S)-2-isopropylmalate + CoA + H(+) [RHEA:21524]
Step 2 of 4: 3-isopropylmalate dehydratase (EC 4.2.1.33). Genes: leuC (DaAHT2_0530, D6Z0K7)
  (2R,3S)-3-isopropylmalate = (2S)-2-isopropylmalate [RHEA:32287]
Step 3 of 4: 3-isopropylmalate dehydrogenase (EC 1.1.1.85). Genes: leuB (DaAHT2_0936, D6Z264)
  (2R,3S)-3-isopropylmalate + NAD(+) = 4-methyl-2-oxopentanoate + CO2 + NADH [RHEA:32271]
Step 4 of 4: branched-chain-amino-acid transaminase (EC 2.6.1.42). Genes: DaAHT2_2175 (D6Z678)
  L-isoleucine + 2-oxoglutarate = (S)-3-methyl-2-oxopentanoate + L-glutamate [RHEA:24801]
  L-valine + 2-oxoglutarate = 3-methyl-2-oxobutanoate + L-glutamate [RHEA:24813]
  L-leucine + 2-oxoglutarate = 4-methyl-2-oxopentanoate + L-glutamate [RHEA:18321]
